Mevalonate pathway

Organism: Saccharum spontaneum
Source: Plant Reactome R-SSP-1119615; GO: isoprenoid biosynthetic process (GO:0008299)

Inferred computationally, by protein orthology, from the curated rice pathway; names of forms and residue numbers follow that pathway's proteins.

Part of: Secondary metabolism

Steps, following the curated links (steps without a link are placed after those that make their inputs):

(1) Acetyl-CoA C-acetyltransferase
2 Ac-CoA -> ACA-CoA + CoA-SH
Takes place in: cytosol
Catalyst: acetyl-CoA C-acetyltransferase, acetyl-CoA C-acetyltransferase activity (EC 2.3.1.9)
Where:
  Ac-CoA = acetyl-CoA(4-)
  ACA-CoA = acetoacetyl-CoA(4-)
  CoA-SH = coenzyme A(4-)
  acetyl-CoA C-acetyltransferase = any of Homologues of acetyl-CoA acetyltransferase (LOC_OS09G07830.1), Sspon.03G0018740-2C
  Homologues of acetyl-CoA acetyltransferase (LOC_OS09G07830.1) = any of Sspon.02G0032500-3C, Sspon.02G0032500-1A, Sspon.02G0032500-4D
Leads to: step 2

(2) Hydroxymethylglutaryl-CoA synthase
ACA-CoA + Ac-CoA + H2O -> bHMG-CoA + CoA-SH
Takes place in: cytosol
Catalyst: hydroxymethylglutaryl-CoA synthase, hydroxymethylglutaryl-CoA synthase activity (EC 2.3.3.10)
Where:
  bHMG-CoA = (3S)-3-hydroxy-3-methylglutaryl-CoA(5-)
  hydroxymethylglutaryl-CoA synthase = any of Sspon.02G0009860-4D, Homologues of hydroxymethylglutaryl-CoA synthase (LOC_OS03G02710.1), Sspon.02G0009860-3C
  Homologues of hydroxymethylglutaryl-CoA synthase (LOC_OS03G02710.1) = any of Sspon.01G0001090-2B, Sspon.01G0001090-3C, Sspon.01G0001090-1A, Sspon.01G0001090-1T, Sspon.01G0001090-4D
Leads to: step 3

(3) Hydroxymethylglutaryl-CoA reductase (NADPH)
bHMG-CoA + 2 NADPH -> CoA-SH + 2 NADP+ + (R)-mevalonate
Takes place in: cytosol
Catalyst: Homologues of 3-hydroxy-3-methylglutaryl-coenzyme A reductase (LOC_OS09G31970.1), hydroxymethylglutaryl-CoA reductase (NADPH) activity (EC 1.1.1.34)
Where:
  (R)-mevalonate = mevalonic acid
  Homologues of 3-hydroxy-3-methylglutaryl-coenzyme A reductase (LOC_OS09G31970.1) = any of Sspon.02G0011420-3C, Sspon.02G0011420-2B
Leads to: step 4

(4) mevalonate kinase
(R)-mevalonate + ATP -> MVA5P + ADP
Takes place in: cytosol
Catalyst: Homologues of phosphomevalonate kinase (LOC_OS10G18220.1), mevalonate kinase activity (EC 2.7.1.36)
Where:
  MVA5P = (R)-5-phosphonatomevalonate(3-)
  Homologues of phosphomevalonate kinase (LOC_OS10G18220.1) = any of Sspon.04G0020400-4D, Sspon.04G0020400-3C, Sspon.04G0020400-2B

(5) isopentenyl-diphosphate delta-isomerase
IPPP -> DMAPP
Takes place in: plastid stroma
Catalyst: isopentenyl-diphosphate delta-isomerase, isopentenyl-diphosphate delta-isomerase activity (EC 5.3.3.2)
Where:
  IPPP = isopentenyl diphosphate(3-)
  DMAPP = prenyl diphosphate
  isopentenyl-diphosphate delta-isomerase = any of Homologues of hydrolase (LOC_OS07G36190.1), Homologues of hydrolase (LOC_OS05G34180.1)
  Homologues of hydrolase (LOC_OS07G36190.1) = any of Sspon.02G0006000-1A, Sspon.02G0006000-3D, Sspon.02G0006000-2C
  Homologues of hydrolase (LOC_OS05G34180.1) = any of Sspon.07G0007940-1A, Sspon.07G0007940-2B
Follows, from another pathway: 1-hydroxy-2-methyl-2-(E)-butenyl 4-diphosphate+NAD(P)H+H+->delta3-isopentenyl-PP+NAD(P)++H2O (in Methylerythritol phosphate pathway)

Participating genes (21): Sspon.01G0001090-1A, Sspon.01G0001090-1T, Sspon.01G0001090-2B, Sspon.01G0001090-3C, Sspon.01G0001090-4D, Sspon.02G0006000-1A, Sspon.02G0006000-2C, Sspon.02G0006000-3D, Sspon.02G0009860-3C, Sspon.02G0009860-4D, Sspon.02G0011420-2B, Sspon.02G0011420-3C, Sspon.02G0032500-1A, Sspon.02G0032500-3C, Sspon.02G0032500-4D, Sspon.03G0018740-2C, Sspon.04G0020400-2B, Sspon.04G0020400-3C, Sspon.04G0020400-4D, Sspon.07G0007940-1A, Sspon.07G0007940-2B